# Cell cycle organisation > DNA replication > initiation > GINS DNA replication fork maintenance complex

Organism: Pisum sativum
Source: MapMan bin assignment (PLAZA 5.0)

Cell cycle organisation > DNA replication > initiation > GINS DNA replication fork maintenance complex > component PSF1 (1):
- Psat5g222760

Cell cycle organisation > DNA replication > initiation > GINS DNA replication fork maintenance complex > component PSF2 (1):
Psat7g263960

Cell cycle organisation > DNA replication > initiation > GINS DNA replication fork maintenance complex > component PSF3 (1):
Psat5g128520

Cell cycle organisation > DNA replication > initiation > GINS DNA replication fork maintenance complex > component SLD5 (1):
- Psat1g138600

Identifier: 13.2.2.5
Parent bin: Cell cycle organisation > DNA replication > initiation
Child terms with annotated genes: Cell cycle organisation > DNA replication > initiation > GINS DNA replication fork maintenance complex > component PSF1 (1); Cell cycle organisation > DNA replication > initiation > GINS DNA replication fork maintenance complex > component PSF2 (1); Cell cycle organisation > DNA replication > initiation > GINS DNA replication fork maintenance complex > component PSF3 (1); Cell cycle organisation > DNA replication > initiation > GINS DNA replication fork maintenance complex > component SLD5 (1)
